CKLF
Organism: Equus caballus

Receptors in cell-cell communication lists:
- CCR4: listed by ConnectomeDB2025; inferred from the human pair; PMID 16137713